Entner-Doudoroff pathway in Nocardioides aurantiacus

Class: Carbohydrate metabolism. Proteins placed by automatic annotation (unreviewed entries).

Member: phosphogluconate dehydratase (EC 4.2.1.12). Genes: edd (EDD33_3889, A0A3N2D0K1)
  6-phospho-D-gluconate = 2-dehydro-3-deoxy-6-phospho-D-gluconate + H2O [RHEA:17277]
